Ethylene biosynthesis and signaling

Organism: Synechocystis sp. PCC 6803
Source: Plant Reactome R-SPC-5225808

Inferred computationally, by protein orthology, from the curated rice pathway; names of forms and residue numbers follow that pathway's proteins.

Part of: Hormone signaling, transport, and metabolism
Contains the pathways:
- Ethylene biosynthesis from methionine
- Ethylene mediated signaling

Members (sub-pathways included) (6): cikA, cph2, metK, sll1124, slr0484, slr1393